Organism: Parasphaerochaeta coccoides DSM 17374, genome GCF_000208385.1 (Spirochaetota); 8 of 10 orthologous groups of one pathway present.

- PyrB, Asparta (COG0540; Hte carbamoyltransferase, catalytic subunit): SPICO_RS05285 (WP_013739646.1, 538 aa)
- AllB, Dihydroorotase (COG0044; EC 3.5.2.3): SPICO_RS05265 (WP_013739642.1, 360 aa)
  (S)-dihydroorotate + H2O = N-carbamoyl-L-aspartate + H(+)
- PyrD, Dihydroorotate dehydrogenase (COG0167; EC 1.3.5.2): SPICO_RS05270 (WP_013739643.1, 598 aa)
  (S)-dihydroorotate + a quinone = orotate + a quinol
- PyrE, Orotate phosphoribosyltransferase (COG0461; EC 2.4.2.10): SPICO_RS05280 (WP_013739645.1, 230 aa)
  orotidine 5'-phosphate + diphosphate = orotate + 5-phospho-alpha-D-ribose 1-diphosphate
- PyrF, Orotidine-5'-phosphate decarboxylase (COG0284; EC 4.1.1.23): SPICO_RS05275 (WP_041395674.1, 302 aa)
  orotidine 5'-phosphate + H(+) = UMP + CO2
- Adk, Adenylate kinase (COG0563; EC 2.7.4.3): SPICO_RS03715 (WP_013739349.1, 214 aa)
  AMP + ATP = 2 ADP
- PyrH, Uridylate kinase (COG0528; EC 2.7.4.22): SPICO_RS05415 (WP_013739672.1, 230 aa)
  UMP + ATP = UDP + ADP
- PyrG, CTP synthase (UTP-ammonia lyase) (COG0504; EC 6.3.4.2): SPICO_RS09100 (WP_013740375.1, 536 aa)
  UTP + L-glutamine + ATP + H2O = CTP + L-glutamate + ADP + phosphate + 2 H(+)
Not found in this genome: PyrC (COG0418), Ndk (COG0105)

Pathway or system: Pyrimidine biosynthesis.
